Organism: Chlamydomonas reinhardtii
Source: MapMan bin assignment (MapMan 3, JGI v5.5)

Genes assigned to this bin (1):
- CHLRE_06g257150v5 (ribosomal protein L37a)

MapMan bin: protein > synthesis > ribosomal protein > eukaryotic > 60S subunit > L37A;protein > synthesis > ribosomal protein > eukaryotic > 60S subunit > L37A
Parent bin: protein > synthesis > ribosomal protein > eukaryotic > 60S subunit > L37A;protein > synthesis > ribosomal protein > eukaryotic > 60S subunit
